One subsystem of EMBL GEMs Labrenzia alba CECT 5095, a genome-scale metabolic model of Labrenzia alba CECT 5095: 3 reactions and 3 genes.
The model file names no subsystems; reactions are grouped by the subsystem or pathway that their identifiers have in BiGG, VMH, KEGG or MetaCyc, so a group may be only a fragment of its pathway.

1. Adenylate kinase (Inorganic triphosphate), EC 2.7.4.3
   AMP + Inorganic triphosphate ⇌ ADP + Diphosphate  (cytosol)
   Genes: ACO6TI_RS22890

2. CMP deaminase, EC 3.5.4.12
   CMP + H+ + H2O → Ammonium + UMP  (cytosol)
   Genes: WP_055113028.1

3. CTP synthase  NH3, EC 6.3.4.2
   ATP + Ammonium + UTP → ADP + CTP + 2 H+ + Phosphate  (cytosol)
   Genes: WP_055120484.1

Genes: ACO6TI_RS22890, WP_055113028.1, WP_055120484.1

Subsystem: Nucleotide Metabolism